Ribosome biogenesis in eukaryotes - Fopius arisanus
KEGG pathway fas03008
Organism: Fopius arisanus (Eukaryotes > Animals > Insects > Hymenoptera)
Projected from a reference pathway through KEGG orthologs, so not all of it need apply to this organism.
Class: Genetic Information Processing > Translation

[Genes]
- CkIIbeta (105264450): casein kinase II subunit beta isoform X1 [K03115]
- CkIIalpha (105271575): casein kinase II subunit alpha isoform X1 [K03097; EC 2.7.11.1]
- Mat89Ba (105266268): nucleolar protein 6 [K14544]
- 105265399: ribosomal RNA-processing protein 7 homolog [K14545]
- 105267802: WD repeat-containing protein 43 [K14546]
- l(3)72Dn (105271025): cirhin [K14548]
- 105263912: U3 small nucleolar RNA-associated protein 15 homolog [K14549]
- l(2)k09022 (105263634): HEAT repeat-containing protein 1 [K14550]
- l(2)05287 (105270013): WD repeat-containing protein 75 [K14552]
- wcd (105265011): U3 small nucleolar RNA-associated protein 18 homolog [K14553]
- 105267682: WD repeat-containing protein 36 [K14554]
- 105269779: transducin beta-like protein 3 [K14555]
- 105269201: WD repeat-containing protein 3 [K14556]
- 105271088: U3 small nucleolar RNA-associated protein 6 homolog [K14557]
- 105263608: periodic tryptophan protein 2 homolog [K14558]
- 105269771: U3 small nucleolar ribonucleoprotein protein MPP10 [K14559]
- 105270966: U3 small nucleolar ribonucleoprotein protein IMP3 [K14560]
- 105265640: U3 small nucleolar ribonucleoprotein protein IMP4 [K14561]
- Fib (105272216): rRNA 2'-O-methyltransferase fibrillarin isoform X1 [K14563; EC 2.1.1.-]
- Nop56 (105264241): nucleolar protein 56 [K14564]
- nop5 (105269595): nucleolar protein 58 [K14565]
- hoip (105270828): NHP2-like protein 1 [K12845]
- Nop60B (105266070): H/ACA ribonucleoprotein complex subunit 4 isoform X1 [K11131; EC 5.4.99.-]
- NHP2 (105264844): H/ACA ribonucleoprotein complex subunit 2-like protein [K11129]
- Gar1 (105269346): H/ACA ribonucleoprotein complex subunit 1 [K11128]
- Bka (105273366): rRNA-processing protein FCF1 homolog [K14566]
- 105274194: U3 small nucleolar RNA-associated protein 14 homolog [K14567]
